Organism: Thiosulfatimonas sediminis aks77, genome GCF_011398355.1 (Gammaproteobacteria); 2 of 3 orthologous groups of one pathway present.

- SrkA, Homoserine kinase (COG2334; EC 2.7.1.39): HRR27_RS00220 (WP_173269154.1, 316 aa)
- ThrC, Threonine synthase (COG0498; EC 4.2.3.1): HRR27_RS06610 (WP_173272080.1, 492 aa)
Not found in this genome: ThrB (COG0083)

Pathway or system: Threonine biosynthesis.
